3-deoxy-D-manno-octulosonate biosynthesis in Paraburkholderia atlantica

Class: Carbohydrate biosynthesis. Proteins placed by automatic annotation (unreviewed entries).

Sub-pathway: 3-deoxy-D-manno-octulosonate from D-ribulose 5-phosphate
Step 2 of 3: 3-deoxy-8-phosphooctulonate synthase (EC 2.5.1.55). Genes: kdsA (HDG40_003363, D5W941)
  D-arabinose 5-phosphate + phosphoenolpyruvate + H2O = 3-deoxy-alpha-D-manno-2-octulosonate-8-phosphate + phosphate [RHEA:14053]
